Siroheme biosynthesis in Rhodococcus ruber BKS 20-38

Class: Porphyrin-containing compound metabolism. Proteins placed by automatic annotation (unreviewed entries).

Sub-pathway: sirohydrochlorin from precorrin-2
Step 1 of 1: precorrin-2 dehydrogenase (EC 1.3.1.76). Genes: G352_24607 (M2WU36)
  precorrin-2 + NAD(+) = sirohydrochlorin + NADH + 2 H(+) [RHEA:15613]
